Pathway: Viral life cycle - HIV-1 - Mesoterricola silvestris
KEGG pathway msil03250
Organism: Mesoterricola silvestris (Prokaryotes > Bacteria > Acidobacteriota > Mesoterricola)
Projected from a reference pathway through KEGG orthologs, so not all of it need apply to this organism.
Only part of this genome's gene assignments is listed here.
Class: Genetic Information Processing > Information processing in viruses

[Genes]
* ppiA_1 (METEAL_24400): peptidyl-prolyl cis-trans isomerase [K03767; EC 5.2.1.8]
* ppiA_2 (METEAL_25900): peptidyl-prolyl cis-trans isomerase [K03767; EC 5.2.1.8]
* ppiA_3 (METEAL_39340): peptidyl-prolyl cis-trans isomerase [K03767; EC 5.2.1.8]
